Ubiquinone and other terpenoid-quinone biosynthesis - Shewanella putrefaciens CN-32
KEGG pathway spc00130
Organism: Shewanella putrefaciens CN-32 (Prokaryotes > Bacteria > other Gammaproteobacteria > Shewanella)
Derived from the reference map by orthology, which does not show that the pathway is active here.
Class: Metabolism > Metabolism of cofactors and vitamins

[Menaquinone biosynthesis, chorismate (+ polyprenyl-PP) => menaquinol (module M00116, complete in this genome)]
Step 1: Chorismate <=> Isochorismate (R01717, EC 5.4.4.2). Catalysed by menaquinone-specific isochorismate synthase: Sputcn32_3873.
Step 2: Isochorismate => 2-Succinyl-5-enolpyruvyl-6-hydroxy-3-cyclohexene-1-carboxylate. Isochorismate + 2-Oxoglutarate <=> 2-Succinyl-5-enolpyruvyl-6-hydroxy-3-cyclohexene-1-carboxylate + CO2 (R08165, EC 2.2.1.9). Catalysed by 2-succinyl-5-enolpyruvyl-6-hydroxy-3-cyclohexene-1-carboxylate synthase: Sputcn32_0310.
Step 3: 2-Succinyl-5-enolpyruvyl-6-hydroxy-3-cyclohexene-1-carboxylate => (1R,6R)-6-Hydroxy-2-succinylcyclohexa-2,4-diene-1-carboxylate. 2-Succinyl-5-enolpyruvyl-6-hydroxy-3-cyclohexene-1-carboxylate <=> (1R,6R)-6-Hydroxy-2-succinylcyclohexa-2,4-diene-1-carboxylate + Pyruvate (R08166, EC 4.2.99.20). Catalysed by 2-succinyl-6-hydroxy-2,4-cyclohexadiene-1-carboxylate synthase: Sputcn32_0309.
Step 4: (1R,6R)-6-Hydroxy-2-succinylcyclohexa-2,4-diene-1-carboxylate => 2-Succinylbenzoate. 2-Succinylbenzoate + H2O <=> (1R,6R)-6-Hydroxy-2-succinylcyclohexa-2,4-diene-1-carboxylate (R04031, EC 4.2.1.113). Catalysed by o-succinylbenzoate synthase: Sputcn32_0308.
Step 5: 2-Succinylbenzoate => 2-Succinylbenzoyl-CoA. ATP + 2-Succinylbenzoate + CoA <=> AMP + Diphosphate + 2-Succinylbenzoyl-CoA (R04030, EC 6.2.1.26). Catalysed by o-succinylbenzoate---CoA ligase: Sputcn32_0307.
Step 6: 2-Succinylbenzoyl-CoA <=> 1,4-Dihydroxy-2-naphthoyl-CoA. 2-Succinylbenzoyl-CoA <=> 1,4-Dihydroxy-2-naphthoyl-CoA + H2O (R07263, EC 4.1.3.36). Catalysed by naphthoate synthase: Sputcn32_3920.
Step 7: 1,4-Dihydroxy-2-naphthoyl-CoA => 1,4-Dihydroxy-2-naphthoate. 1,4-Dihydroxy-2-naphthoyl-CoA + H2O <=> 1,4-Dihydroxy-2-naphthoate + CoA (R07262, EC 3.1.2.28). Catalysed by 1,4-dihydroxy-2-naphthoyl-CoA hydrolase: Sputcn32_3008.
Step 8: 1,4-Dihydroxy-2-naphthoate + all-trans-Polyprenyl diphosphate => Demethylmenaquinol. all-trans-Polyprenyl diphosphate + 1,4-Dihydroxy-2-naphthoate <=> Demethylmenaquinol + Diphosphate + CO2 (R10757, EC 2.5.1.74). Catalysed by 1,4-dihydroxy-2-naphthoate polyprenyltransferase: Sputcn32_1726.
Step 9: Demethylmenaquinol => Menaquinol. Demethylmenaquinol + S-Adenosyl-L-methionine <=> Menaquinol + S-Adenosyl-L-homocysteine (R09736, EC 2.1.1.163). Catalysed by demethylmenaquinone methyltransferase / 2-methoxy-6-polyprenyl-1,4-benzoquinol methylase: Sputcn32_0506.

[Ubiquinone biosynthesis, prokaryotes, chorismate (+ polyprenyl-PP) => ubiquinol (module M00117, complete in this genome)]
Step 1: Chorismate <=> 4-Hydroxybenzoate. 4-Hydroxybenzoate + Pyruvate <=> Chorismate (R01302, EC 4.1.3.40). Catalysed by chorismate lyase: Sputcn32_0126.
Step 2: 4-Hydroxybenzoate + all-trans-Polyprenyl diphosphate => 4-Hydroxy-3-polyprenylbenzoate. all-trans-Polyprenyl diphosphate + 4-Hydroxybenzoate <=> 4-Hydroxy-3-polyprenylbenzoate + Diphosphate (R05000, EC 2.5.1.39). Catalysed by 4-hydroxybenzoate polyprenyltransferase: Sputcn32_3372.
Step 3: 4-Hydroxy-3-polyprenylbenzoate => 2-Polyprenylphenol. 2-Polyprenylphenol + CO2 <=> 4-Hydroxy-3-polyprenylbenzoate (R04985, EC 4.1.1.98). Catalysed by 4-hydroxy-3-polyprenylbenzoate decarboxylase: Sputcn32_3352; flavin prenyltransferase: Sputcn32_0828.
Step 4: 2-Polyprenylphenol => 2-Polyprenyl-6-hydroxyphenol. 2-Polyprenylphenol + NADPH + H+ + Oxygen <=> 2-Polyprenyl-6-hydroxyphenol + NADP+ + H2O (R08768, EC 1.14.13.240). Catalysed by 2-polyprenylphenol 6-hydroxylase: Sputcn32_3212.
Step 5: 2-Polyprenyl-6-hydroxyphenol => 2-Polyprenyl-6-methoxyphenol. 2-Polyprenyl-6-hydroxyphenol + S-Adenosyl-L-methionine <=> 2-Polyprenyl-6-methoxyphenol + S-Adenosyl-L-homocysteine (R08769, EC 2.1.1.222). Catalysed by 2-polyprenyl-6-hydroxyphenyl methylase / 3-demethylubiquinone-9 3-methyltransferase: Sputcn32_2071.
Step 6: 2-Polyprenyl-6-methoxyphenol => 2-Methoxy-6-all-trans-polyprenyl-1,4-benzoquinol. 2-Polyprenyl-6-methoxyphenol + Oxygen <=> 2-Methoxy-6-all-trans-polyprenyl-1,4-benzoquinol + H2O (R12658, EC 1.14.13.-). Catalysed by 2-octaprenyl-6-methoxyphenol hydroxylase: Sputcn32_3213.
Step 7: 2-Methoxy-6-all-trans-polyprenyl-1,4-benzoquinol => 5-Methoxy-2-methyl-3-(all-trans-polyprenyl)benzene-1,4-diol. S-Adenosyl-L-methionine + 2-Methoxy-6-all-trans-polyprenyl-1,4-benzoquinol <=> S-Adenosyl-L-homocysteine + 5-Methoxy-2-methyl-3-(all-trans-polyprenyl)benzene-1,4-diol (R09737, EC 2.1.1.201). Catalysed by demethylmenaquinone methyltransferase / 2-methoxy-6-polyprenyl-1,4-benzoquinol methylase: Sputcn32_0506.
Step 8: 5-Methoxy-2-methyl-3-(all-trans-polyprenyl)benzene-1,4-diol => 3-Demethylubiquinol. 5-Methoxy-2-methyl-3-(all-trans-polyprenyl)benzene-1,4-diol + Reduced acceptor + Oxygen <=> 3-Demethylubiquinol + Acceptor + H2O (R12067, EC 1.14.99.60). Catalysed by 3-demethoxyubiquinol 3-hydroxylase: Sputcn32_2854.
Step 9: 3-Demethylubiquinol => Ubiquinol. S-Adenosyl-L-methionine + 3-Demethylubiquinol <=> S-Adenosyl-L-homocysteine + Ubiquinol (R12657, EC 2.1.1.64). Catalysed by 2-polyprenyl-6-hydroxyphenyl methylase / 3-demethylubiquinone-9 3-methyltransferase: Sputcn32_2071.

[Ubiquinone biosynthesis, O2-independent, prokaryotes, chorismate (+ polyprenyl-PP) => ubiquinol (module M00989, complete in this genome)]
Step 1: Chorismate <=> 4-Hydroxybenzoate. Reaction R01302 (Sputcn32_0126), as in step 1 of module M00117.
Step 2: 4-Hydroxybenzoate + all-trans-Polyprenyl diphosphate => 4-Hydroxy-3-polyprenylbenzoate. Reaction R05000 (Sputcn32_3372), as in step 2 of module M00117.
Step 3: 4-Hydroxy-3-polyprenylbenzoate => 2-Polyprenylphenol. Reaction R04985 (Sputcn32_3352, Sputcn32_0828), as in step 3 of module M00117.
Step 4: 2-Polyprenylphenol => 2-Polyprenyl-6-hydroxyphenol. 2-Polyprenylphenol + Prephenate + Acceptor <=> 2-Polyprenyl-6-hydroxyphenol + Phenylpyruvate + CO2 + Reduced acceptor (R13439, EC 1.97.1.15). Catalysed by 2-(all-trans-polyprenyl)phenol 6-hydroxylase (prephenate) UbiU: Sputcn32_2805; 2-(all-trans-polyprenyl)phenol 6-hydroxylase (prephenate) UbiV: Sputcn32_2806.
Step 5: 2-Polyprenyl-6-hydroxyphenol => 2-Polyprenyl-6-methoxyphenol. Reaction R08769 (Sputcn32_2071), as in step 5 of module M00117.
Step 6: 2-Polyprenyl-6-methoxyphenol => 2-Methoxy-6-all-trans-polyprenyl-1,4-benzoquinol. 2-Polyprenyl-6-methoxyphenol + Prephenate + Acceptor <=> 2-Methoxy-6-all-trans-polyprenyl-1,4-benzoquinol + Phenylpyruvate + CO2 + Reduced acceptor (R13440, EC 1.97.1.15). Catalysed by 2-(all-trans-polyprenyl)phenol 6-hydroxylase (prephenate) UbiU: Sputcn32_2805; 2-(all-trans-polyprenyl)phenol 6-hydroxylase (prephenate) UbiV: Sputcn32_2806.
Step 7: 2-Methoxy-6-all-trans-polyprenyl-1,4-benzoquinol => 5-Methoxy-2-methyl-3-(all-trans-polyprenyl)benzene-1,4-diol. Reaction R09737 (Sputcn32_0506), as in step 7 of module M00117.
Step 8: 5-Methoxy-2-methyl-3-(all-trans-polyprenyl)benzene-1,4-diol => 3-Demethylubiquinol. 5-Methoxy-2-methyl-3-(all-trans-polyprenyl)benzene-1,4-diol + Prephenate + Acceptor <=> 3-Demethylubiquinol + Phenylpyruvate + CO2 + Reduced acceptor (R13441, EC 1.97.1.15). Catalysed by 2-(all-trans-polyprenyl)phenol 6-hydroxylase (prephenate) UbiU: Sputcn32_2805; 2-(all-trans-polyprenyl)phenol 6-hydroxylase (prephenate) UbiV: Sputcn32_2806.
Step 9: 3-Demethylubiquinol => Ubiquinol. Reaction R12657 (Sputcn32_2071), as in step 9 of module M00117.

[Further reactions]
- Links 2-Polyprenyl-3-methyl-6-methoxy-1,4-benzoquinone and 2-Polyprenyl-3-methyl-5-hydroxy-6-methoxy-1,4-benzoquinone. 2-Polyprenyl-3-methyl-6-methoxy-1,4-benzoquinone + Reduced acceptor + Oxygen <=> 2-Polyprenyl-3-methyl-5-hydroxy-6-methoxy-1,4-benzoquinone + Acceptor + H2O (R08775, EC 1.14.13.-). Catalysed by 3-demethoxyubiquinol 3-hydroxylase: Sputcn32_2854.
- 3-(4-Hydroxyphenyl)pyruvate => Homogentisate. 3-(4-Hydroxyphenyl)pyruvate + Oxygen <=> Homogentisate + CO2 (R02521, EC 1.13.11.27). Catalysed by 4-hydroxyphenylpyruvate dioxygenase: Sputcn32_1670.
- 2-Polyprenyl-6-methoxyphenol + Oxygen <=> 2-Polyprenyl-6-methoxy-1,4-benzoquinone + H2O (R08773, EC 1.14.13.-). Catalysed by 2-octaprenyl-6-methoxyphenol hydroxylase: Sputcn32_3213.
- 2-Polyprenyl-6-methoxy-1,4-benzoquinone + S-Adenosyl-L-methionine <=> 2-Polyprenyl-3-methyl-6-methoxy-1,4-benzoquinone + S-Adenosyl-L-homocysteine (R08774). Catalysed by demethylmenaquinone methyltransferase / 2-methoxy-6-polyprenyl-1,4-benzoquinol methylase: Sputcn32_0506.

[Other genes on the map]
- Sputcn32_2804: sterol-binding domain protein [K24843]

[Modules complete in this genome]
- Menaquinone biosynthesis, chorismate (+ polyprenyl-PP) => menaquinol (M00116)
- Ubiquinone biosynthesis, prokaryotes, chorismate (+ polyprenyl-PP) => ubiquinol (M00117)
- Ubiquinone biosynthesis, O2-independent, prokaryotes, chorismate (+ polyprenyl-PP) => ubiquinol (M00989)
